Heme O biosynthesis in Fontimonas thermophila

Class: Porphyrin-containing compound metabolism. Proteins placed by automatic annotation (unreviewed entries).

Sub-pathway: heme O from protoheme
Step 1 of 1: heme o synthase (EC 2.5.1.141). Genes: cyoE (SAMN04488120_11116, A0A1I2JZT7)
  heme b + (2E,6E)-farnesyl diphosphate + H2O = Fe(II)-heme o + diphosphate [RHEA:28070]
